Organism: Oropetium thomaeum
Source: PlantRegMap
Method: promoter motif matches that lie in conserved elements or pass the FunTFBS conservation filter

Targets with a functional binding site (FunTFBS) (10):
Oropetium_20150105_09378, Oropetium_20150105_22593, Oropetium_20150105_13733, Oropetium_20150105_22592, Oropetium_20150105_13731, Oropetium_20150105_09413, Oropetium_20150105_09417, Oropetium_20150105_09618, Oropetium_20150105_03520, Oropetium_20150105_20878

Targets with a motif in a conserved element (60):
Oropetium_20150105_00710, Oropetium_20150105_00766, Oropetium_20150105_01166, Oropetium_20150105_01432, Oropetium_20150105_01831, Oropetium_20150105_01886, Oropetium_20150105_02224, Oropetium_20150105_03259, Oropetium_20150105_03492, Oropetium_20150105_03604, Oropetium_20150105_04016, Oropetium_20150105_04180, Oropetium_20150105_04538, Oropetium_20150105_05372, Oropetium_20150105_05841, Oropetium_20150105_05941, Oropetium_20150105_06669, Oropetium_20150105_06828, Oropetium_20150105_07035, Oropetium_20150105_08140, Oropetium_20150105_08709, Oropetium_20150105_09442, Oropetium_20150105_10106, Oropetium_20150105_11121, Oropetium_20150105_12259,
Oropetium_20150105_12463, Oropetium_20150105_12505, Oropetium_20150105_12514, Oropetium_20150105_12683, Oropetium_20150105_13844, Oropetium_20150105_13956, Oropetium_20150105_14832, Oropetium_20150105_15503, Oropetium_20150105_16126, Oropetium_20150105_16251, Oropetium_20150105_16796, Oropetium_20150105_16860, Oropetium_20150105_17322, Oropetium_20150105_17619, Oropetium_20150105_18004, Oropetium_20150105_18350, Oropetium_20150105_21615, Oropetium_20150105_22240, Oropetium_20150105_22503, Oropetium_20150105_22560, Oropetium_20150105_22685, Oropetium_20150105_23306, Oropetium_20150105_24661, Oropetium_20150105_24953, Oropetium_20150105_25112,
Oropetium_20150105_25290, Oropetium_20150105_25664, Oropetium_20150105_25695, Oropetium_20150105_26836, Oropetium_20150105_27455, Oropetium_20150105_27700, Oropetium_20150105_27704, Oropetium_20150105_27800, Oropetium_20150105_27935, Oropetium_20150105_28343

Regulon: Oropetium_20150105_12929 targets
